Reactions with no subsystem in Burkholderia thailandensis (strain E264 / ATCC 700388 / DSM 13276 / CIP 106301) (part 5 of 7)
Subsystem of Path2Models BMID000000141841, a genome-scale metabolic model of Burkholderia thailandensis (strain E264 / ATCC 700388 / DSM 13276 / CIP 106301). It holds 964 reactions and 783 genes.

545. MNXR24110_i, EC 1.8.1.4
   H(+) + NADH(2-) + a [pyruvate dehydrogenase E2 protein] N6-lipoyl-L-lysine <-> a [pyruvate dehydrogenase E2 protein] N6-dihydrolipoyl-L-lysine + NAD(+)  (intracellular)
   Genes: MetaCyc_GJMY_1864_MONOMER or MetaCyc_GJMY_2556_MONOMER or MetaCyc_GJMY_5641_MONOMER

546. MNXR24111_i, EC 2.3.1.12
   CoA + a [pyruvate dehydrogenase E2 protein] N6-S-acetyldihydrolipoyl-L-lysine <-> a [pyruvate dehydrogenase E2 protein] N6-dihydrolipoyl-L-lysine + acetyl-CoA(4-)  (intracellular)
   Genes: MetaCyc_GJMY_1864_MONOMER or MetaCyc_GJMY_1865_MONOMER

547. MNXR21332_i, EC 2.3.1.16
   CoA + 4-hydroxybenzoyl-acetyl-CoA <-> acetyl-CoA(4-) + 4-hydroxybenzoyl-CoA(4-)  (intracellular)
   Genes: MetaCyc_GJMY_5469_MONOMER or MetaCyc_GJMY_2262_MONOMER or MetaCyc_GJMY_2902_MONOMER

548. MNXR63113_i, EC 2.3.1.16
   CoA + 3-oxodecanoyl-CoA <-> acetyl-CoA(4-) + octanoyl-CoA(4-)  (intracellular)
   Genes: MetaCyc_GJMY_5469_MONOMER or MetaCyc_GJMY_2262_MONOMER or MetaCyc_GJMY_2902_MONOMER

549. MNXR61995_i, EC 2.3.1.16
   CoA + 3-oxo-fatty acyl-CoA(4-) <-> acetyl-CoA(4-) + a 2,3,4-saturated fatty acyl CoA  (intracellular)
   Genes: MetaCyc_GJMY_5469_MONOMER or MetaCyc_GJMY_2262_MONOMER or MetaCyc_GJMY_2902_MONOMER

550. MNXR22325_i, EC 2.3.1.16
   CoA + 3,22-dioxochol-4-en-24-oyl-CoA <-> acetyl-CoA(4-) + 3-oxo-23,24-bisnorchol-4-en-22-oyl-CoA  (intracellular)
   Genes: MetaCyc_GJMY_5469_MONOMER or MetaCyc_GJMY_2262_MONOMER or MetaCyc_GJMY_2902_MONOMER

551. MNXR62627_i, EC 2.3.1.16
   CoA + 3-oxohexanoyl-CoA <-> acetyl-CoA(4-) + butanoyl-CoA  (intracellular)
   Genes: MetaCyc_GJMY_2262_MONOMER

552. MNXR63875_i, EC 6.4.1.2
   a biotinylated [BCCP dimer] + malonyl-CoA <-> a carboxylated-biotinylated [BCCP dimer] + acetyl-CoA(4-)  (intracellular)
   Genes: MetaCyc_GJMY_1162_MONOMER or MetaCyc_GJMY_1163_MONOMER or MetaCyc_GJMY_1944_MONOMER or MetaCyc_GJMY_4026_MONOMER or MetaCyc_GJMY_5022_MONOMER

553. MNXR22346_i, EC 3.1.2.-
   H2O + 3-[(3aS,4S,5R,7aS)-5-hydroxy-7a-methyl-1-oxo-octahydro-1H-inden-4-yl]-3-oxopropanoyl-CoA <-> H(+) + 3-[(3aS,4S,5R,7aS)-5-hydroxy-7a-methyl-1-oxo-octahydro-1H-indene-4-carboxylate + acetyl-CoA(4-)  (intracellular)

554. MNXR63950_i, EC 2.3.1.16, 2.3.1.n11
   CoA + 3-oxo-5,6-dehydrosuberyl-CoA <-> acetyl-CoA(4-) + 2,3-dehydroadipyl-CoA  (intracellular)
   Genes: MetaCyc_GJMY_5469_MONOMER

555. MNXR63951_i, EC 4.2.1.17
   H2O + 2,3-dehydroadipyl-CoA <-> 3-hydroxyadipyl-CoA  (intracellular)
   Genes: MetaCyc_GJMY_3761_MONOMER or MetaCyc_GJMY_5060_MONOMER or MetaCyc_GJMY_5141_MONOMER or MetaCyc_GJMY_565_MONOMER or MetaCyc_GJMY_363_MONOMER or MetaCyc_GJMY_567_MONOMER or MetaCyc_GJMY_1086_MONOMER or MetaCyc_GJMY_2506_MONOMER or MetaCyc_GJMY_2900_MONOMER or MetaCyc_GJMY_2903_MONOMER or MetaCyc_GJMY_3631_MONOMER or MetaCyc_GJMY_4292_MONOMER or MetaCyc_GJMY_5142_MONOMER

556. MNXR1597_i, EC 2.3.1.57, 2.6.1.29
   H(+) + CoA + N(1)-acetylsperminium(3+) <-> acetyl-CoA(4-) + spermine(4+)  (intracellular)
   Genes: MetaCyc_GJMY_81_MONOMER

557. MNXR4886_i, EC 2.3.1.57
   H(+) + CoA + N(1)-acetylspermidine <-> spermidine(3+) + acetyl-CoA(4-)  (intracellular)
   Genes: MetaCyc_GJMY_81_MONOMER

558. MNXR20296_i, EC 2.3.1.57
   H(+) + CoA + Aliphatic-N-Acetyl-Diamines <-> an aliphatic α,ω-diamine + acetyl-CoA(4-)  (intracellular)
   Genes: MetaCyc_GJMY_81_MONOMER

559. Acyl-CoA:beta-D-galactoside 6-acetyltransferase, EC 2.3.1.18
   CoA + 6-O-acetyl-beta-D-galactoside <-> acetyl-CoA(4-) + a beta-D-galactoside  (intracellular)
   Genes: MetaCyc_GJMY_5319_MONOMER

560. MNXR61853_i, EC 2.3.1.169
   CoA + a [methyl-Co(III) corrinoid Fe-S protein] + carbon monoxide <-> acetyl-CoA(4-) + a [Co(I) corrinoid Fe-S protein]  (intracellular)
   Genes: MetaCyc_GJMY_5278_MONOMER

561. MNXR20546_i, EC 2.1.1.258
   5-methyltetrahydrofolate(2-) + a [Co(I) corrinoid Fe-S protein] <-> (6S)-5,6,7,8-tetrahydrofolate + a [methyl-Co(III) corrinoid Fe-S protein]  (intracellular)

562. MNXR62026_i, EC 2.1.2.9
   (6S)-5,6,7,8-tetrahydrofolate + N-formylmethionyl-tRNA(fMet) <-> 10-formyltetrahydrofolate(2-) + L-methionyl-tRNA(fMet)  (intracellular)
   Genes: MetaCyc_GJMY_129_MONOMER

563. R09093
   (6R)-5,10-methylenetetrahydrofolate + H2O <-> formaldehyde + (6S)-5,6,7,8-tetrahydrofolate  (intracellular)

564. methanol:hydrogen-peroxide oxidoreductase, EC 1.11.1.21, 1.11.1.6, 1.11.1.7
   2 H2O + formaldehyde <-> methanol + hydrogen peroxide  (intracellular)
   Genes: BTH_RS12550 or katG

565. MNXR21002_i, EC 3.1.1.1
   H(+) + methanol + indole-3-acetate <-> methyl indole-3-acetate + H2O  (intracellular)
   Genes: MetaCyc_GJMY_3813_MONOMER or MetaCyc_GJMY_2405_MONOMER

566. MNXR62209_i, EC 3.1.1.1
   H2O + methyl (-)-jasmonate <-> H(+) + methanol + jasmonate  (intracellular)
   Genes: MetaCyc_GJMY_3813_MONOMER or MetaCyc_GJMY_2405_MONOMER

567. MNXR24752_i, EC 3.1.1.1
   H(+) + methanol + salicylate <-> methyl salicylate + H2O  (intracellular)
   Genes: MetaCyc_GJMY_3813_MONOMER or MetaCyc_GJMY_2405_MONOMER

568. acetyl-CoA:phosphinothricin N-acetyltransferase, EC 2.3.1.183
   H(+) + CoA + N-acetylphosphinatothricinate(2-) <-> acetyl-CoA(4-) + phosphinothricin(1-)  (intracellular)
   Genes: MetaCyc_GJMY_4810_MONOMER or MetaCyc_GJMY_2157_MONOMER

569. TDPFUCACTRANS-RXN.c, EC 2.3.1.-, 2.3.1.210
   H(+) + CoA + dTDP-4-acetamido-4,6-dideoxy-D-galactose <-> dTDP-4-amino-4,6-dideoxy-D-galactose + acetyl-CoA(4-)  (intracellular)

570. dTDP-4-amino-4,6-dideoxy-D-galactose:2-oxoglutarate aminotransferase, EC 2.6.1.-, 2.6.1.59
   dTDP-4-amino-4,6-dideoxy-D-galactose + 2-oxoglutarate <-> dTDP-4-dehydro-6-deoxy-alpha-D-glucose + L-glutamate  (intracellular)
   Genes: MetaCyc_GJMY_2194_MONOMER

571. MNXR37834_i
   H2O + GDP-4-dehydro-6-deoxy-alpha-D-mannose(2-) + L-glutamate <-> 2 H(+) + GDP-D-perosamine + 2-oxoglutarate  (intracellular)
   Genes: MetaCyc_GJMY_5324_MONOMER

572. MNXR19607_i, EC 1.2.4.2
   2 H(+) + a [2-oxoglutarate dehydrogenase E2 protein] N6-lipoyl-L-lysine + 2-oxoglutarate <-> a [2-oxoglutarate dehydrogenase E2 protein] N6-S-succinyldihydrolipoyl-L-lysine + CO(2)  (intracellular)
   Genes: MetaCyc_GJMY_3798_MONOMER or MetaCyc_GJMY_3948_MONOMER or MetaCyc_GJMY_4665_MONOMER or MetaCyc_GJMY_2558_MONOMER

573. MNXR63852_i, EC 2.3.1.61
   H(+) + a [2-oxoglutarate dehydrogenase E2 protein] N6-dihydrolipoyl-L-lysine + succinyl-CoA <-> CoA + a [2-oxoglutarate dehydrogenase E2 protein] N6-S-succinyldihydrolipoyl-L-lysine  (intracellular)
   Genes: MetaCyc_GJMY_2557_MONOMER

574. MNXR61836_i, EC 2.3.1.37
   H(+) + glycine + succinyl-CoA <-> CoA + CO(2) + 5-aminolevulinate  (intracellular)
   Genes: MetaCyc_GJMY_3349_MONOMER

575. MNXR24112_i, EC 1.2.4.1
   H(+) + pyruvate + a [pyruvate dehydrogenase E2 protein] N6-lipoyl-L-lysine <-> CO(2) + a [pyruvate dehydrogenase E2 protein] N6-S-acetyldihydrolipoyl-L-lysine  (intracellular)
   Genes: MetaCyc_GJMY_4271_MONOMER or MetaCyc_GJMY_1864_MONOMER or MetaCyc_GJMY_3582_MONOMER or MetaCyc_GJMY_4272_MONOMER

576. MNXR62612_i
   Thiamine diphosphate + a [pyruvate dehydrogenase E2 protein] N6-S-acetyldihydrolipoyl-L-lysine <-> a [pyruvate dehydrogenase E2 protein] N6-lipoyl-L-lysine + 2-Hydroxyethyl-ThPP  (intracellular)
   Genes: MetaCyc_GJMY_4271_MONOMER or MetaCyc_GJMY_1864_MONOMER or MetaCyc_GJMY_3582_MONOMER or MetaCyc_GJMY_4272_MONOMER

577. 2-Acetolactate pyruvate-lyase (carboxylating), EC 2.2.1.6
   pyruvate + 2-Hydroxyethyl-ThPP <-> H(+) + 2-acetyllactate + Thiamine diphosphate  (intracellular)
   Genes: BTH_RS17545 or ilvN or BTH_RS28735 or BTH_RS02585 or BTH_RS10175

578. MNXR63289_i
   H(+) + 2-acetyllactate + an oxidized electron acceptor <-> CO(2) + butane-2,3-dione + AH2  (intracellular)

579. Isoquinoline:acceptor 1-oxidoreductase (hydroxylating), EC 1.3.99.16
   H2O + isoquinoline + an oxidized electron acceptor <-> AH2 + isoquinolin-1(2H)-one  (intracellular)
   Genes: MetaCyc_GJMY_5089_MONOMER or MetaCyc_GJMY_5090_MONOMER

580. MNXR62255_i
   2 H(+) + ascorbate + an oxidized electron acceptor <-> AH2 + Ascorbate radical  (intracellular)

581. L-sorbose:acceptor 1-oxidoreductase, EC 1.1.99.32
   AH2 + L-xylo-hexos-2-ulose <-> L-sorbopyranose + an oxidized electron acceptor  (intracellular)
   Genes: MetaCyc_GJMY_54_MONOMER

582. MNXR57496_i, EC 1.11.1.11
   H(+) + ascorbate + L-dehydroascorbate <-> 2 Ascorbate radical  (intracellular)

583. MNXR56782_i, EC 1.11.1.11
   2 H2O + 2 Ascorbate radical <-> 2 H(+) + 2 ascorbate + hydrogen peroxide  (intracellular)

584. MNXR22154_i, EC 1.11.1.11
   H(+) + 2 ascorbate + hydrogen peroxide <-> ascorbate + 2 H2O + L-dehydroascorbate  (intracellular)

585. MNXR22392_i
   H(+) + H2O + L-dehydroascorbate <-> dehydroascorbate (bicyclic form)  (intracellular)

586. MNXR22391_i
   H(+) + 2,3-diketogulonate <-> dehydroascorbate (bicyclic form)  (intracellular)

587. MNXR22393_i
   3 H(+) + L-threonate + oxalate(2-) <-> hydrogen peroxide + dehydroascorbate (bicyclic form)  (intracellular)

588. MNXR22397_i
   3 H(+) + cyclic-2,3-O-oxalyl-L-threonate <-> dehydroascorbate (bicyclic form)  (intracellular)

589. MNXR57132_i, EC 1.2.7.4
   H(+) + CO(2) + reduced ferredoxin <-> oxidized ferredoxin + H2O + carbon monoxide  (intracellular)

590. MNXR3069_i, EC 1.1.1.42
   D-threo-isocitrate(3-) + NADP(+) <-> CO(2) + 2-oxoglutarate + NADPH  (intracellular)
   Genes: MetaCyc_GJMY_759_MONOMER

591. MNXR61606_i, EC 2.6.1.57
   2-oxoglutarate + aromatic amino acid <-> L-glutamate + an aromatic oxo-acid  (intracellular)
   Genes: MetaCyc_GJMY_4936_MONOMER or MetaCyc_GJMY_5380_MONOMER or MetaCyc_GJMY_5621_MONOMER

592. MNXR63924_i, EC 2.4.1.-
   2 H(+) + diphosphate(3-) + AMP + glutamyl-queuosine at position 34 of a tRNAAsp <-> ATP + L-glutamate + queuosine at position 34 of a tRNAAsp  (intracellular)
   Genes: MetaCyc_GJMY_982_MONOMER

593. (S)-3-methyl-2-oxopentanoate:NAD+ 2-oxidoreductase (CoA-methylbutanoylating), EC 1.2.1.-, 1.2.1.25
   CoA + (S)-3-methyl-2-oxovalerate + NAD(+) <-> NADH(2-) + CO(2) + 2-methylbutanoyl-CoA  (intracellular)
   Genes: MetaCyc_GJMY_5643_MONOMER

594. MNXR36760_i, EC 1.3.8.5
   an oxidized electron-transfer flavoprotein + 2-methylbutanoyl-CoA <-> a reduced electron-transfer flavoprotein + 2-methylbut-2-enoyl-CoA  (intracellular)

595. MNXR20413_i, EC 1.3.8.-
   an oxidized electron-transfer flavoprotein + glutaryl-CoA(5-) <-> a reduced electron-transfer flavoprotein + trans-glutaconyl-CoA  (intracellular)
   Genes: MetaCyc_GJMY_1390_MONOMER

596. MNXR20180_i, EC 1.3.8.1
   crotonoyl-CoA(4-) + a reduced electron-transfer flavoprotein <-> an oxidized electron-transfer flavoprotein + butanoyl-CoA  (intracellular)

597. MNXR64201_i, EC 4.2.1.17
   H2O + 2-methylbut-2-enoyl-CoA <-> 2-methyl-3-hydroxybutyryl-CoA  (intracellular)
   Genes: MetaCyc_GJMY_3761_MONOMER or MetaCyc_GJMY_5060_MONOMER or MetaCyc_GJMY_5141_MONOMER or MetaCyc_GJMY_565_MONOMER or MetaCyc_GJMY_363_MONOMER or MetaCyc_GJMY_567_MONOMER or MetaCyc_GJMY_1086_MONOMER or MetaCyc_GJMY_2506_MONOMER or MetaCyc_GJMY_2900_MONOMER or MetaCyc_GJMY_2903_MONOMER or MetaCyc_GJMY_3631_MONOMER or MetaCyc_GJMY_4292_MONOMER or MetaCyc_GJMY_5142_MONOMER

598. MNXR61443_i, EC 1.1.1.178
   H(+) + NADH(2-) + 2-methylacetoacetyl-CoA(4-) <-> 2-methyl-3-hydroxybutyryl-CoA + NAD(+)  (intracellular)
   Genes: MetaCyc_GJMY_738_MONOMER

599. MNXR22917_i, EC 1.8.1.4
   H(+) + NADH(2-) + a [2-oxoglutarate dehydrogenase E2 protein] N6-lipoyl-L-lysine <-> a [2-oxoglutarate dehydrogenase E2 protein] N6-dihydrolipoyl-L-lysine + NAD(+)  (intracellular)
   Genes: MetaCyc_GJMY_2556_MONOMER or MetaCyc_GJMY_5641_MONOMER

600. MNXR61473_i, EC 1.8.1.4
   H(+) + NADH(2-) + a [lipoyl-carrier protein] N6-lipoyl-L-lysine <-> a [lipoyl-carrier protein] N6-dihydrolipoyl-L-lysine + NAD(+)  (intracellular)
   Genes: MetaCyc_GJMY_2556_MONOMER or MetaCyc_GJMY_5641_MONOMER

601. MNXR62107_i, EC 1.8.1.-
   H2O + NAD(+) + a primary alcohol <-> H(+) + NADH(2-) + alkyl hydroperoxide  (intracellular)
   Genes: MetaCyc_GJMY_5269_MONOMER or MetaCyc_GJMY_5270_MONOMER or MetaCyc_GJMY_2092_MONOMER

602. MNXR63926_i, EC 1.11.1.15
   thioredoxin + alkyl hydroperoxide <-> thioredoxin disulfide + H2O + a primary alcohol  (intracellular)
   Genes: MetaCyc_GJMY_1159_MONOMER

603. Glycerophosphodiester glycerophosphohydrolase, EC 3.1.4.46
   H2O + glycerol 1-phosphodiester <-> H(+) + sn-glycerol 3-phosphate(2-) + a primary alcohol  (intracellular)
   Genes: MetaCyc_GJMY_1425_MONOMER or MetaCyc_GJMY_3017_MONOMER

604. MNXR61891_i, EC 3.2.1.31
   acceptor beta-D-glucuronoside + H2O <-> a primary alcohol + D-glucuronate  (intracellular)

605. MNXR61965_i, EC 5.3.1.12
   keto-D-fructuronate <-> D-glucuronate  (intracellular)

606. RXN-13805
   hexadecanedioyl-CoA: C37H60N7O19P3S + sn-glycerol 3-phosphate(2-) <-> CoA + 1-C16:0-DCA-2-LPA: C19H35O9P  (intracellular)
   Genes: MetaCyc_GJMY_729_MONOMER or MetaCyc_GJMY_1716_MONOMER

607. MNXR55516_i, EC 1.1.5.3, 1.1.99.5
   Ubiquinone-8 + sn-glycerol 3-phosphate(2-) <-> ubiquinol-8 + glycerone phosphate  (intracellular)
   Genes: MetaCyc_GJMY_600_MONOMER

608. Phosphoenolpyruvate:glycerone phosphotransferase, EC 2.7.1.121
   pyruvate + glycerone phosphate <-> glycerone + phosphoenolpyruvate  (intracellular)
   Genes: MetaCyc_GJMY_2330_MONOMER

609. MNXR61613_i, EC 2.7.3.9
   pyruvate + 3'-phospho-L-histidine <-> a [protein]-L-histidine + phosphoenolpyruvate  (intracellular)
   Genes: MetaCyc_GJMY_413_MONOMER

610. MNXR62005_i, EC 2.7.1.69
   3'-phospho-L-histidine + alpha-lactose <-> lactose 6-phosphate + a [protein]-L-histidine  (intracellular)
   Genes: MetaCyc_GJMY_4251_MONOMER

611. MNXR61950_i, EC 2.7.1.69
   H2O + a [protein]-L-histidine + D-fructofuranose 1-phosphate(2-) <-> keto-D-fructose + 3'-phospho-L-histidine  (intracellular)
   Genes: MetaCyc_GJMY_4251_MONOMER

612. MNXR37417_i, EC 2.7.1.4
   H(+) + ADP + beta-D-fructofuranose 6-phosphate(2-) <-> keto-D-fructose + ATP  (intracellular)
   Genes: MetaCyc_GJMY_298_MONOMER

613. MNXR36884_i, EC 3.2.1.154
   fructan + H2O <-> fructan + keto-D-fructose  (intracellular)
   Genes: MetaCyc_GJMY_5216_MONOMER

614. MNXR61719_i, EC 3.2.1.65
   fructan + H2O <-> a fructooligosaccharide  (intracellular)
   Genes: MetaCyc_GJMY_5216_MONOMER

615. MNXR37171_i, EC 2.4.1.10
   beta-D-glucose + fructan <-> fructan + sucrose  (intracellular)
   Genes: MetaCyc_GJMY_5215_MONOMER

616. MNXR61610_i, EC 2.7.1.69
   sucrose + 3'-phospho-L-histidine <-> a [protein]-L-histidine + sugar phosphate  (intracellular)
   Genes: MetaCyc_GJMY_4251_MONOMER

617. MNXR19579_i, EC 2.7.13.3
   H(+) + a protein N-phospho-L-histidine + ADP <-> ATP + a [protein]-L-histidine  (intracellular)
   Genes: MetaCyc_GJMY_4744_MONOMER

618. MNXR63191_i, EC 2.4.1.10
   beta-D-glucose + 6-kestotriose <-> 2 sucrose  (intracellular)
   Genes: MetaCyc_GJMY_5215_MONOMER

619. MNXR63192_i, EC 2.4.1.10
   beta-D-glucose + 1,6-kestotetraose <-> sucrose + 1(F)-beta-D-fructosylsucrose  (intracellular)
   Genes: MetaCyc_GJMY_5215_MONOMER

620. MNXR63190_i, EC 2.4.1.-
   sucrose + 1(F)-beta-D-fructosylsucrose <-> sucrose + 6G-kestotriose  (intracellular)

621. MNXR63685_i, EC 2.4.1.10
   sucrose + 6-kestotriose <-> 6,6-kestotetraose + beta-D-glucose  (intracellular)

622. MNXR13851_i, EC 3.2.1.28
   beta-D-glucose + alpha-D-glucose <-> alpha,alpha-trehalose + H2O  (intracellular)
   Genes: MetaCyc_GJMY_5095_MONOMER

623. MNXR61690_i, EC 3.2.1.141
   alpha,alpha-trehalose + linear maltodextrin <-> a maltooligosyl-trehalose  (intracellular)
   Genes: MetaCyc_GJMY_3926_MONOMER

624. MNXR61837_i, EC 5.4.99.15
   linear maltodextrin <-> a maltooligosyl-trehalose  (intracellular)

625. MNXR63103_i, EC 3.2.1.21
   H2O + linustatin <-> beta-D-glucose + linamarin  (intracellular)
   Genes: MetaCyc_GJMY_4066_MONOMER

626. MNXR63102_i, EC 3.2.1.21
   H2O + (R)-4-hydroxymandelonitrile beta-D-glucoside <-> beta-D-glucose + hydrogen cyanide + 4-hydroxybenzaldehyde  (intracellular)
   Genes: MetaCyc_GJMY_4066_MONOMER

627. cellobiose glucohydrolase, EC 3.2.1.108, 3.2.1.21, 3.2.1.74
   2 beta-D-glucose <-> beta-cellobiose + H2O  (intracellular)
   Genes: MetaCyc_GJMY_4066_MONOMER

628. MNXR49061_i, EC 3.2.1.21
   beta-D-glucose + a non glucosylated glucose acceptor <-> beta-D-glucoside + H2O  (intracellular)
   Genes: MetaCyc_GJMY_4066_MONOMER

629. MNXR23025_i, EC 3.2.1.21
   H2O + cis-beta-D-glucosyl-2-hydroxycinnamate <-> beta-D-glucose + cis-2-coumarate  (intracellular)
   Genes: MetaCyc_GJMY_4066_MONOMER

630. MNXR63104_i, EC 3.2.1.21
   H2O + neolinustatin <-> beta-D-glucose + lotaustralin  (intracellular)
   Genes: MetaCyc_GJMY_4066_MONOMER

631. MNXR19762_i, EC 3.2.1.33
   beta-D-glucose + a debranched limit dextrin <-> a limit dextrin with short branches + H2O  (intracellular)
   Genes: MetaCyc_GJMY_5114_MONOMER

632. MNXR63669_i, EC 2.4.1.25
   limit dextrin <-> a limit dextrin with short branches  (intracellular)
   Genes: MetaCyc_GJMY_4281_MONOMER

633. MNXR39730_i, EC 2.4.1.25
   beta-D-glucose + alpha-maltotetraose <-> alpha-maltotriose + beta-maltose  (intracellular)
   Genes: MetaCyc_GJMY_4281_MONOMER

634. MNXR61672_i, EC 3.2.1.1
   starch + H2O <-> glucose + beta-maltose  (intracellular)
   Genes: MetaCyc_GJMY_3926_MONOMER

635. MNXR62565_i, EC 3.2.1.-
   starch + H2O <-> D-glucopyranose + linear maltodextrin + beta-maltose  (intracellular)
   Genes: MetaCyc_GJMY_3926_MONOMER

636. MNXR63227_i, EC 3.2.1.68
   H2O + glycogen <-> linear maltodextrin  (intracellular)
   Genes: MetaCyc_GJMY_4281_MONOMER

637. 1,4-alpha-D-Glucan:orthophosphate alpha-D-glucosyltransferase, EC 2.4.1.1
   linear maltodextrin + phosphate <-> linear maltodextrin + alpha-D-glucose 1-phosphate(2-)  (intracellular)
   Genes: MetaCyc_GJMY_4284_MONOMER or MetaCyc_GJMY_483_MONOMER

638. MNXR37313_i
   beta-D-glucose 1-phosphate(2-) <-> alpha-D-glucose 1-phosphate(2-)  (intracellular)

639. D-Glucose-1-phosphate phosphohydrolase, EC 3.1.3.10
   H2O + alpha-D-glucose 1-phosphate(2-) <-> D-glucopyranose + phosphate  (intracellular)

640. MNXR61962_i, EC 5.3.1.5
   D-glucopyranose <-> keto-D-fructose  (intracellular)
   Genes: MetaCyc_GJMY_2339_MONOMER

641. MNXR20535_i, EC 1.1.1.67
   H(+) + NADH(2-) + keto-D-fructose <-> D-mannitol + NAD(+)  (intracellular)
   Genes: MetaCyc_GJMY_703_MONOMER

642. mannitol:NAD+ 1-oxidoreductase, EC 1.1.1.255
   H(+) + NADH(2-) + D-mannopyranose <-> D-mannitol + NAD(+)  (intracellular)
   Genes: MetaCyc_GJMY_703_MONOMER

643. MNXR37188_i, EC 1.1.1.57
   H(+) + NADH(2-) + keto-D-fructuronate <-> D-mannonate + NAD(+)  (intracellular)

644. MNXR63156_i, EC 1.2.1.10
   H(+) + NADH(2-) + isobutyryl-CoA <-> CoA + isobutyraldehyde + NAD(+)  (intracellular)
   Genes: MetaCyc_GJMY_3913_MONOMER

645. MNXR64215_i, EC 1.1.1.-
   H2O + 2 NAD(+) + UDP-N-acetyl-alpha-D-mannosamine <-> 3 H(+) + 2 NADH(2-) + UDP-N-acetyl-beta-D-mannosaminouronate  (intracellular)
   Genes: MetaCyc_GJMY_3888_MONOMER

646. MNXR56888_i, EC 2.4.1.180
   H(+) + UDP + beta-D-ManNAcA-(1->4)-alpha-D-GlcNAc-1-diphospho-ditrans,octacis-undecaprenol <-> N-acetyl-D-glucosaminyldiphospho-ditrans,octacis-undecaprenol + UDP-N-acetyl-beta-D-mannosaminouronate  (intracellular)

647. UDP-N-acetyl-D-glucosamine:undecaprenyl-phosphate N-acetyl-D-glucosamine phosphotransferase, EC 2.7.8.33
   UDP-N-acetyl-alpha-D-glucosamine(2-) + ditrans,octacis-undecaprenyl phosphate <-> N-acetyl-D-glucosaminyldiphospho-ditrans,octacis-undecaprenol + UMP(2-)  (intracellular)
   Genes: MetaCyc_GJMY_1484_MONOMER

648. MNXR61617_i, EC 2.7.8.6
   UMP(2-) + α-D-galactosyl-diphosphoundecaprenol <-> ditrans,octacis-undecaprenyl phosphate + UDP-alpha-D-galactose  (intracellular)
   Genes: MetaCyc_GJMY_1351_MONOMER

649. MNXR37391_i, EC 2.7.8.13
   ditrans,octacis-undecaprenyl phosphate + UDP-N-acetylmuramoyl-L-alanyl-γ-D-glutamyl-L-lysyl-D-alanine <-> N-acetylmuramoyl-L-alanyl-γ-D-glutamyl-L-lysyl- D-alanyl-diphosphoundecaprenol + UMP(2-)  (intracellular)
   Genes: MetaCyc_GJMY_1115_MONOMER

650. MNXR62354_i, EC 2.4.1.227
   H(+) + N-acetylmuramoyl-L-alanyl-D-glutamyl-L-lysyl-D-alanine-diphosphoundecaprenyl-N-acetylglucosamine + UDP <-> N-acetylmuramoyl-L-alanyl-γ-D-glutamyl-L-lysyl- D-alanyl-diphosphoundecaprenol + UDP-N-acetyl-alpha-D-glucosamine(2-)  (intracellular)
   Genes: MetaCyc_GJMY_1118_MONOMER

651. MNXR62270_i, EC 2.4.1.227
   H(+) + N-acetylglucosamine--N-acetylmuramyl-(pentapeptide) pyrophosphoryl-decaprenol + UDP <-> N-acetylmuramoyl-pentapeptide-diphospho-decaprenol + UDP-N-acetyl-alpha-D-glucosamine(2-)  (intracellular)
   Genes: MetaCyc_GJMY_1118_MONOMER

652. MNXR62269_i, EC 2.7.8.-
   UDP-N-acetylmuramoyl-L-alanyl-D-glutamyl-6-carboxy-L-lysyl-D-alanyl-D-alanine + trans,octacis-decaprenyl phosphate <-> N-acetylmuramoyl-pentapeptide-diphospho-decaprenol + UMP(2-)  (intracellular)
   Genes: MetaCyc_GJMY_1115_MONOMER

653. MNXR36198_i, EC 2.7.8.13
   UDP-N-acetylmuramoyl-L-alanyl-gamma-D-glutamyl-L-lysyl-D-alanyl-D-alanine(3-) + ditrans,octacis-undecaprenyl phosphate <-> undecaprenyldiphosphonato-N-acetylmuramoyl-L-alanyl-D-gamma-glutamyl-L-lysyl-D-alanyl-D-alanine + UMP(2-)  (intracellular)
   Genes: MetaCyc_GJMY_1115_MONOMER

654. MNXR63879_i, EC 2.4.1.44
   H(+) + UDP + galactosyl-glucosyl-(heptosyl)3-Kdo2-lipid A-bisphosphate <-> UDP-alpha-D-galactose + glucosyl-(heptosyl)3-Kdo2-lipid A-bisphosphate  (intracellular)

655. MNXR37957_i, EC 2.7.1.-
   H(+) + ADP + glucosyl-(heptosyl)3-Kdo2-lipid A-bisphosphate <-> ATP + glucosyl-(heptosyl)3-Kdo2-lipid A-phosphate  (intracellular)

656. MNXR37956_i, EC 2.4.-.-
   H(+) + ADP + glucosyl-(heptosyl)3-Kdo2-lipid A-phosphate <-> ADP-L-glycero-beta-D-manno-heptose + glucosyl-(heptosyl)2-Kdo2-lipid A-phosphate  (intracellular)
   Genes: MetaCyc_GJMY_1490_MONOMER

657. MNXR37955_i, EC 2.7.1.-
   H(+) + ADP + glucosyl-(heptosyl)2-Kdo2-lipid A-phosphate <-> ATP + glucosyl-(heptosyl)2-Kdo2-lipid A  (intracellular)

658. MNXR63878_i, EC 2.4.1.-
   H(+) + UDP + glucosyl-(heptosyl)2-Kdo2-lipid A <-> UDP-D-glucose(2-) + (heptosyl)2-Kdo2-lipid A  (intracellular)

659. MNXR37951_i, EC 2.-.-.-
   H(+) + ADP + (heptosyl)2-Kdo2-lipid A <-> ADP-L-glycero-beta-D-manno-heptose + heptosyl-Kdo2-lipid A  (intracellular)
   Genes: MetaCyc_GJMY_5321_MONOMER or MetaCyc_GJMY_658_MONOMER

660. MNXR24189_i
   H(+) + heptosyl-Kdo2-lipid IVA + ADP <-> (KDO)2-lipid IVA + ADP-L-glycero-beta-D-manno-heptose  (intracellular)
   Genes: MetaCyc_GJMY_1490_MONOMER or MetaCyc_GJMY_1574_MONOMER

661. MNXR37953_i, EC 2.4.-.-
   2 H(+) + ADP-L-glycero-beta-D-manno-heptose + Kdo2-lipid A(6-) <-> ADP + heptosyl-Kdo2-lipid A  (intracellular)
   Genes: MetaCyc_GJMY_1490_MONOMER or MetaCyc_GJMY_1574_MONOMER

662. MNXR37961_i, EC 2.4.-.-
   H(+) + ADP + lipid A-core <-> ADP-L-glycero-beta-D-manno-heptose + galactosyl-(glucosyl)3-(heptosyl)3-Kdo2-lipid A-bisphosphate  (intracellular)

663. MNXR63881_i, EC 2.4.1.58
   H(+) + UDP + galactosyl-(glucosyl)3-(heptosyl)3-Kdo2-lipid A-bisphosphate <-> UDP-D-glucose(2-) + galactosyl-(glucosyl)2-(heptosyl)3-Kdo2-lipid A-bisphosphate  (intracellular)

664. MNXR63880_i, EC 2.4.1.73
   H(+) + UDP + galactosyl-(glucosyl)2-(heptosyl)3-Kdo2-lipid A-bisphosphate <-> UDP-D-glucose(2-) + galactosyl-glucosyl-(heptosyl)3-Kdo2-lipid A-bisphosphate  (intracellular)

665. MNXR63367_i, EC 2.4.1.11
   a glucosylated glycogenin + UDP <-> a glucosylated glycogenin + UDP-D-glucose(2-)  (intracellular)
   Genes: MetaCyc_GJMY_4283_MONOMER

666. MNXR22897_i, EC 2.4.1.18
   glycogen <-> a glucosylated glycogenin  (intracellular)

667. MNXR61899_i, EC 2.4.1.12
   cellulose + UDP <-> cellulose + UDP-D-glucose(2-)  (intracellular)
   Genes: MetaCyc_GJMY_4134_MONOMER

668. MNXR49662_i, EC 3.2.1.4
   cellodextrin <-> cellulose + H2O  (intracellular)
   Genes: MetaCyc_GJMY_4135_MONOMER

669. RXN-13854
   NH4(+) + 2 H2O + 3 NAD(+) <-> nitrite + 3 NADH(2-) + 4 H(+)  (intracellular)
   Genes: MetaCyc_GJMY_4963_MONOMER

670. RXN0-7024
   (-)-ureidoglycolate + NAD(+) <-> oxalurate + NADH(2-) + H(+)  (intracellular)
   Genes: MetaCyc_GJMY_5414_MONOMER

671. MNXR22348_i
   NADH(2-) + H2O <-> (6S)-6beta-hydroxy-1,4,5,6-tetrahydronicotinamide adenine dinucleotide  (intracellular)

672. MNXR62331_i, EC 1.2.1.27
   H(+) + NADH(2-) + bicarbonate + propanoyl-CoA <-> CoA + H2O + NAD(+) + (S)-methylmalonate semialdehyde  (intracellular)

673. RXN-14056
   (R)-methylmalonate-semialdehyde <-> (S)-methylmalonate semialdehyde  (intracellular)

674. MNXR22349_i
   NADH(2-) + H2O <-> (6R)-6beta-hydroxy-1,4,5,6-tetrahydronicotinamide adenine dinucleotide  (intracellular)

675. MNXR24220_i, EC 1.7.2.2
   7 H(+) + nitrite + 6 a reduced cytochrome c552 <-> 6 an oxidized cytochrome c552 + NH4(+) + 2 H2O  (intracellular)

676. MNXR57681_i, EC 3.5.1.-, 3.5.1.19
   pyrazinecarboxamide + H2O <-> pyrazine-2-carboxylate + NH4(+)  (intracellular)
   Genes: MetaCyc_GJMY_2144_MONOMER

677. MNXR63885_i, EC 2.4.1.1
   phosphate + alpha-D-glucose <-> alpha-D-glucose 1-phosphate(2-) + alpha-D-glucose  (intracellular)
   Genes: MetaCyc_GJMY_4284_MONOMER or MetaCyc_GJMY_483_MONOMER

678. MNXR61972_i, EC 2.4.1.21
   ADP + alpha-D-glucose <-> ADP-D-glucose + alpha-D-glucose  (intracellular)
   Genes: MetaCyc_GJMY_4283_MONOMER

679. MNXR61734_i, EC 3.2.1.1, 3.2.1.98
   H2O + alpha-D-glucose <-> alpha-maltohexaose + alpha-D-glucose  (intracellular)
   Genes: MetaCyc_GJMY_3926_MONOMER

680. MNXR61869_i, EC 3.2.1.1
   H2O + alpha-D-glucose <-> alpha-maltopentaose + alpha-D-glucose  (intracellular)
   Genes: MetaCyc_GJMY_3926_MONOMER

681. MNXR61970_i, EC 2.4.1.18
   alpha-D-glucose <-> glycogen  (intracellular)
   Genes: MetaCyc_GJMY_4282_MONOMER

682. MNXR37145_i, EC 2.4.1.1
   alpha-maltotetraose + alpha-D-glucose 1-phosphate(2-) <-> glycogen + phosphate  (intracellular)
   Genes: MetaCyc_GJMY_4284_MONOMER or MetaCyc_GJMY_483_MONOMER

683. MNXR61973_i, EC 2.4.1.1
   limit dextrin + alpha-D-glucose 1-phosphate(2-) <-> glycogen + phosphate  (intracellular)
   Genes: MetaCyc_GJMY_4284_MONOMER or MetaCyc_GJMY_483_MONOMER

684. MNXR63373_i, EC 2.4.1.18
   alpha-D-glucose <-> starch  (intracellular)
   Genes: MetaCyc_GJMY_4282_MONOMER

685. MNXR22478_i, EC 3.2.1.1
   starch + H2O <-> a large-branched glucan  (intracellular)
   Genes: MetaCyc_GJMY_3926_MONOMER

686. MNXR39720_i, EC 3.2.1.20
   H2O + alpha-maltotriose <-> beta-maltose + alpha-D-glucose  (intracellular)

687. MNXR22870_i, EC 2.4.1.-
   H(+) + alpha,alpha-trehalose 6-phosphate(2-) + ADP <-> alpha-D-glucose 6-phosphate(2-) + ADP-D-glucose  (intracellular)
   Genes: MetaCyc_GJMY_900_MONOMER or MetaCyc_GJMY_1753_MONOMER

688. MNXR61575_i, EC 2.4.1.36
   H(+) + alpha-D-glucose 6-phosphate(2-) + GDP-D-glucose <-> H(+) + GDP(2-) + alpha,alpha-trehalose 6-phosphate(2-)  (intracellular)
   Genes: MetaCyc_GJMY_900_MONOMER or MetaCyc_GJMY_1753_MONOMER

689. MNXR55552_i, EC 2.7.6.5
   H(+) + guanosine 3',5'-bis(diphosphate) + AMP <-> ATP + GDP(2-)  (intracellular)
   Genes: MetaCyc_GJMY_2599_MONOMER

690. MNXR63988_i, EC 1.17.4.-
   H2O + dGDP + an oxidized NrdH glutaredoxin-like protein <-> GDP(2-) + a reduced NrdH glutaredoxin-like protein  (intracellular)

691. MNXR63987_i, EC 1.17.4.-
   H2O + dADP + an oxidized NrdH glutaredoxin-like protein <-> ADP + a reduced NrdH glutaredoxin-like protein  (intracellular)

692. MNXR62119_i, EC 1.17.4.-
   CDP + an oxidized NrdH glutaredoxin-like protein <-> H2O + dCDP + a reduced NrdH glutaredoxin-like protein  (intracellular)

693. MNXR63986_i, EC 1.17.4.-
   UDP + a reduced NrdH glutaredoxin-like protein <-> H2O + dUDP + an oxidized NrdH glutaredoxin-like protein  (intracellular)

694. RXN-14063
   adenosylcobinamide + GTP <-> adenosylcobinamide phosphate(1-) + GDP(2-) + H(+)  (intracellular)
   Genes: MetaCyc_GJMY_843_MONOMER

695. MNXR39737_i, EC 2.4.1.1
   alpha-maltotriose + alpha-D-glucose 1-phosphate(2-) <-> alpha-maltotetraose + phosphate  (intracellular)
   Genes: MetaCyc_GJMY_4284_MONOMER or MetaCyc_GJMY_483_MONOMER

696. MNXR63884_i, EC 3.2.1.33
   H2O + limit dextrin <-> alpha-maltotetraose + a debranched limit dextrin  (intracellular)
   Genes: MetaCyc_GJMY_5114_MONOMER

697. MNXR37839_i, EC 2.4.1.1
   alpha-D-glucose 1-phosphate(2-) <-> a debranched limit dextrin + phosphate  (intracellular)
   Genes: MetaCyc_GJMY_4284_MONOMER or MetaCyc_GJMY_483_MONOMER